Organism: Delphinapterus leucas. Proteins placed by automatic annotation (unreviewed entries).

Member: glycine hydroxymethyltransferase (EC 2.1.2.1). Genes: SHMT1 (A0A2Y9M3S6), SHMT2 (A0A2Y9N7T2)
  (6R)-5,10-methylene-5,6,7,8-tetrahydrofolate + glycine + H2O = (6S)-5,6,7,8-tetrahydrofolate + L-serine [RHEA:15481]
Member: methylenetetrahydrofolate reductase (NADPH) (EC 1.5.1.53); methylenetetrahydrofolate reductase [NAD(P)H] (EC 1.5.1.20). Genes: MTHFR (A0A2Y9QA76)
  (6S)-5-methyl-5,6,7,8-tetrahydrofolate + NADP(+) = (6R)-5,10-methylene-5,6,7,8-tetrahydrofolate + NADPH + H(+) [RHEA:19817]
Member: methenyltetrahydrofolate cyclohydrolase (EC 3.5.4.9); formate--tetrahydrofolate ligase (EC 6.3.4.3). Genes: MTHFD1 (A0A2Y9MUK0)
  (6R)-5,10-methenyltetrahydrofolate + H2O = (6R)-10-formyltetrahydrofolate + H(+) [RHEA:23700]
  (6S)-5,6,7,8-tetrahydrofolate + formate + ATP = (6R)-10-formyltetrahydrofolate + ADP + phosphate [RHEA:20221]
Other members. Genes: MTHFD1L (A0A2Y9LYY0)

Pathway: tetrahydrofolate interconversion (one-carbon metabolism) in Delphinapterus leucas.
